A KEGG organism pathway
Organism: Hyaena hyaena (striped hyena) (Eukaryotes > Animals > Mammals > Carnivora)
Genes are placed on KEGG's reference pathway by orthology. The organism may not use every step.

[Reactions]
  cis-4-Hydroxy-D-proline => 1-Pyrroline-4-hydroxy-2-carboxylate. cis-4-Hydroxy-D-proline + Oxygen <=> 1-Pyrroline-4-hydroxy-2-carboxylate + Hydrogen peroxide (R04221, EC 1.4.3.3). Catalysed by D-amino-acid oxidase: DAO (120248477).
  D-Ornithine => 5-Amino-2-oxopentanoic acid. D-Ornithine + H2O + Oxygen <=> 5-Amino-2-oxopentanoic acid + Ammonia + Hydrogen peroxide (R02457, EC 1.4.3.3). Catalysed by D-amino-acid oxidase: DAO.
  D-Arginine => 5-Guanidino-2-oxopentanoate. D-Arginine + H2O + Oxygen <=> 5-Guanidino-2-oxopentanoate + Ammonia + Hydrogen peroxide (R02923, EC 1.4.3.3). Catalysed by D-amino-acid oxidase: DAO.
  D-Aspartate => Oxaloacetate. D-Aspartate + H2O + Oxygen <=> Oxaloacetate + Ammonia + Hydrogen peroxide (R00359, EC 1.4.3.1). Catalysed by D-aspartate oxidase: DDO (120226027).
  D-Glutamine => D-Glutamate. D-Glutamine + H2O <=> D-Glutamate + Ammonia (R01579, EC 3.5.1.2). Catalysed by glutaminase: GLS2 (120219931), GLS (120233449).
  D-Glutamate => 5-Oxo-D-proline. D-Glutamate <=> 5-Oxo-D-proline + H2O (R01583, EC 4.2.1.48). Catalysed by D-glutamate cyclase: DGLUCY (120232099).
  L-Serine <=> D-Serine (R00589, EC 5.1.1.18). Catalysed by serine racemase: SRR (120245165).
  D-Proline => 1-Pyrroline-2-carboxylate. D-Proline + Oxygen <=> 1-Pyrroline-2-carboxylate + Hydrogen peroxide (R02894, EC 1.4.3.3). Catalysed by D-amino-acid oxidase: DAO.

Name of this pathway: D-Amino acid metabolism - Hyaena hyaena (striped hyena)
KEGG pathway hhv00470
Class: Metabolism > Metabolism of other amino acids
